Riboflavin biosynthesis in Geomonas terrae

Class: Cofactor biosynthesis. Proteins placed by automatic annotation (unreviewed entries).

Sub-pathway: 2-hydroxy-3-oxobutyl phosphate from D-ribulose 5-phosphate
Step 1 of 1: 3,4-dihydroxy-2-butanone-4-phosphate synthase (EC 4.1.99.12); GTP cyclohydrolase II (EC 3.5.4.25). Genes: ribBA (E4633_13760, A0A4S1CDV6)
  D-ribulose 5-phosphate = (2S)-2-hydroxy-3-oxobutyl phosphate + formate + H(+) [RHEA:18457]
  GTP + 4 H2O = 2,5-diamino-6-hydroxy-4-(5-phosphoribosylamino)-pyrimidine + formate + 2 phosphate + 3 H(+) [RHEA:23704]

Sub-pathway: 5-amino-6-(D-ribitylamino)uracil from GTP
Step 2 of 4: diaminohydroxyphosphoribosylaminopyrimidine deaminase (EC 3.5.4.26); 5-amino-6-(5-phosphoribosylamino)uracil reductase (EC 1.1.1.193). Genes: ribD (E4633_13750, A0A4S1CDC2)
  2,5-diamino-6-hydroxy-4-(5-phosphoribosylamino)-pyrimidine + H2O + H(+) = 5-amino-6-(5-phospho-D-ribosylamino)uracil + NH4(+) [RHEA:21868]
  5-amino-6-(5-phospho-D-ribitylamino)uracil + NADP(+) = 5-amino-6-(5-phospho-D-ribosylamino)uracil + NADPH + H(+) [RHEA:17845]

Sub-pathway: riboflavin from 2-hydroxy-3-oxobutyl phosphate and 5-amino-6-(D-ribitylamino)uracil
Step 1 of 2: 6,7-dimethyl-8-ribityllumazine synthase (EC 2.5.1.78). Genes: ribH (E4633_13765, A0A4S1CD88)
  (2S)-2-hydroxy-3-oxobutyl phosphate + 5-amino-6-(D-ribitylamino)uracil = 6,7-dimethyl-8-(1-D-ribityl)lumazine + phosphate + 2 H2O + H(+) [RHEA:26152]
